EMBL GEMs Halobacteriovorax marinus SJ: Reactions with no subsystem
Organism: Halobacteriovorax marinus SJ
25 reactions and 17 genes.

1. Arsenate reductase (thioredoxin) (ASR2), EC 1.20.4.4
   Arsenate + Reduced thioredoxin → Arsenite + H2O + Oxidized thioredoxin  (cytosol)
   Genes: WP_014245059.1

2. Oxygen Independent coproporphyrinogen-III oxidase (CPPPGOAN2_1)
   2 S-Adenosyl-L-methionine + Coproporphyrinogen III + 2 NADPH + 2 Ferredoxin (oxidized form 4:2) → 2 CO2 + 2 5'-Deoxyadenosine + 2 H+ + 2 L-Methionine + 2 NADP+ + Protoporphyrinogen IX + 2 Ferredoxin (reduced form 4:2)  (cytosol)
   Genes: WP_014245766.1

3. Biomass reaction (Growth)
   0.000215957 10-Formyltetrahydrofolate + 0.497466 L-Alanine + 0.000215957 S-Adenosyl-L-methionine + 0.286451 L-Arginine + 0.233442 L-Asparagine + 0.233442 L-Aspartate + 52.4155 ATP + 0.00504062 Calcium + 0.00504062 Chloride + 0.000557809 CoA + 9.68419e-05 Co2+ + 0.129292 CTP + 0.000686609 Cu2+ + 0.0886878 L-Cysteine + 0.0253397 DATP + 0.0261638 DCTP + 0.0261638 DGTP + 0.0253397 DTTP + 0.000215957 FAD + 0.00650293 Fe2+ + 0.00756142 Fe3+ + 0.254849 L-Glutamine + 0.254849 L-Glutamate + 0.59329 Glycine + 0.208303 GTP + 47.0666 H2O + 0.0917461 L-Histidine + 0.281354 L-Isoleucine + 0.189029 Potassium + 0.436303 L-Leucine + 0.332324 L-Lysine + 0.148832 L-Methionine + 0.00840103 Magnesium + 0.000215957 5,10-Methylenetetrahydrofolate + 0.000669178 Mn2+ + 9.68419e-05 Menaquinol 8 + 0.00177318 NAD+ + 0.000432883 NADP+ + 0.179414 L-Phenylalanine + 0.214074 L-Proline + 0.000215957 Pyridoxal 5'-phosphate + 0.000215957 Riboflavin + 0.208977 L-Serine + 0.004201 Sulfate + 0.000215957 5,6,7,8-Tetrahydrofolate + 0.000215957 Thiamine diphosphate + 0.245675 L-Threonine + 0.0550478 L-Tryptophan + 0.133541 L-Tyrosine + 0.0968419 Undecaprenyl-diphospho-N-acetylmuramoyl-(N-acetylglucosamine)-L-ala-D-glu-meso-2,6-diaminopimeloyl-D-ala-D-ala + 0.139553 UTP + 0.409798 L-Valine + 0.000330231 Zinc → 52.2462 ADP + 52.2462 H+ + 52.242 Phosphate + 0.749462 Diphosphate  (cytosol)

4. Cysteine transaminase irreversible (CYSTAi), EC 2.6.1.3
   L-Glutamate + Mercaptopyruvate → 2-Oxoglutarate + L-Cysteine  (cytosol)
   Genes: WP_014245206.1

5. SCYSSL (SCYSSL_1)
   2 Reduced glutathione + S-Sulfo-L-cysteine ⇌ L-Cysteine + Oxidized glutathione + H+ + Sulfite  (cytosol)

6. O succinylhomoserine lyase  L cysteine (SHSL1_1)
   L-Cysteine + O-Succinyl-L-homoserine → H+ + Succinate + L Cystathionine  (cytosol)

7. Cystathionine g lyase (CYSTGL_1)
   H2O + L Cystathionine → 2-Oxobutanoate + L-Cysteine + Ammonium  (cytosol)
   Genes: WP_014245545.1

8. 3 hydroxyacyl CoA dehydratase  3 hydroxydodecanoyl CoA (ECOAH5_2)
   (S)-3-Hydroxydodecanoyl-CoA ⇌ H2O + Trans Dodec 2 enoyl CoA  (cytosol)
   Genes: WP_014244122.1

9. Glutaredoxin reductase (GRXR), EC 1.8.4.2
   Glutaredoxin (oxidized) + 2 Reduced glutathione → Glutaredoxin (reduced) + Oxidized glutathione  (cytosol)
   Genes: WP_014243771.1 or WP_014244865.1

10. Glutathione peroxidase (GTHPe_1)
   Oxidized glutathione + 2 H2O ⇌ 2 Reduced glutathione + Hydrogen peroxide  (extracellular space)
   Genes: WP_014243410.1

11. 3 hydroxyacyl CoA dehydrogenase  acetoacetyl CoA (HACD1_2)
   Acetoacetyl-CoA + H+ + NADH ⇌ NAD+ + S 3 Hydroxybutyryl CoA  (cytosol)
   Genes: WP_014245322.1

12. 3 hydroxyacyl CoA dehydratase  3 hydroxybutanoyl CoA (ECOAH1_2)
   S 3 Hydroxybutyryl CoA ⇌ Crotonoyl-CoA + H2O  (cytosol)
   Genes: WP_014244122.1

13. IMP cyclohydrolase (ICH), EC 3.5.4.10
   5-Formamido-1-(5-phospho-D-ribosyl)imidazole-4-carboxamide → H2O + IMP  (cytosol)
   Genes: WP_083885963.1

14. Acetohydroxy acid isomeroreductase (KARA1i), EC 1.1.1.86
   (S)-2-Acetolactate + H+ + NADPH → (R)-2,3-Dihydroxy-3-methylbutanoate + NADP+  (cytosol)
   Genes: WP_014243303.1

15. 3-ketoacyl-CoA thiolase (KAT2), EC 2.3.1.9
   3-Oxohexanoyl-CoA + CoA → Acetyl-CoA + Butanoyl-CoA  (cytosol)
   Genes: WP_014244017.1

16. Hydroxymethylglutaryl CoA synthase (ir) (HMGCOASi), EC 2.3.3.10
   Acetoacetyl-CoA + Acetyl-CoA + H2O → CoA + H+ + Hydroxymethylglutaryl CoA  (cytosol)

17. Hydroxymethylglutaryl CoA reductase (ir) (HMGCOARi), EC 1.1.1.34
   2 H+ + 2 NADPH + Hydroxymethylglutaryl CoA → CoA + 2 NADP+ + R Mevalonate  (cytosol)
   Genes: WP_044557379.1

18. 3-ketoacyl-CoA thiolase (KAT3), EC 2.3.1.9
   3-Oxooctanoyl-CoA + CoA → Acetyl-CoA + Hexanoyl-CoA (n-C6:0CoA)  (cytosol)
   Genes: WP_014244017.1

19. 3-ketoacyl-CoA thiolase (KAT4), EC 2.3.1.9
   3-Oxodecanoyl-CoA + CoA → Acetyl-CoA + Octanoyl-CoA (n-C8:0CoA)  (cytosol)
   Genes: WP_014244017.1

20. 3-ketoacyl-CoA thiolase (KAT5), EC 2.3.1.9
   3-Oxododecanoyl-CoA + CoA → Acetyl-CoA + Decanoyl-CoA (n-C10:0CoA)  (cytosol)
   Genes: WP_014244017.1

21. 3-ketoacyl-CoA thiolase (KAT6), EC 2.3.1.9
   3-Oxotetradecanoyl-CoA + CoA → Acetyl-CoA + Dodecanoyl-CoA (n-C12:0CoA)  (cytosol)
   Genes: WP_014244017.1

22. 3-ketoacyl-CoA thiolase (KAT7), EC 2.3.1.9
   3-Oxohexadecanoyl-CoA + CoA → Acetyl-CoA + Tetradecanoyl-CoA (n-C14:0CoA)  (cytosol)
   Genes: WP_014244017.1

23. Methylmalonate semialdehyde dehydrogenase (MMSAD1_1)
   CoA + NAD+ + 2R 2 Methyl 3 oxopropanoate → CO2 + NADH + Propanoyl-CoA  (cytosol)
   Genes: WP_014243289.1

24. Phosphoglycerate kinase (PGK_1)
   3-Phospho-D-glyceroyl phosphate + ADP ⇌ 3-Phospho-D-glycerate + ATP  (cytosol)
   Genes: WP_014245430.1

25. Phosphoglycerate mutase (PGM_1), EC 5.4.2.12
   3-Phospho-D-glycerate ⇌ D-Glycerate 2-phosphate  (cytosol)
   Genes: WP_014243145.1 or WP_044558200.1

Genes: WP_014245059.1, WP_014245766.1, WP_014245206.1, WP_014245545.1, WP_014244122.1, WP_014243771.1, WP_014244865.1, WP_014243410.1, WP_014245322.1, WP_044557379.1, WP_083885963.1, WP_014243303.1, WP_014244017.1, WP_014243289.1, WP_014245430.1, WP_014243145.1, WP_044558200.1